Poly-(R)-3-hydroxybutanoate biosynthesis in Lysobacter capsici AZ78

Class: Biopolymer metabolism. Proteins placed by automatic annotation (unreviewed entries).

Other members. Genes: AZ78_0739 (A0A108U603), AZ78_0740 (A0A108U605)
